One subsystem of Gut microbiome atlas model msp_0751, a genome-scale metabolic model of unclassified Christensenellaceae-Catabacteriaceae (metagenomic species pangenome msp_0751): 11 reactions.
The model file names no subsystems; reactions are grouped by the subsystem or pathway that their identifiers have in BiGG, VMH, KEGG or MetaCyc, so a group may be only a fragment of its pathway.

1. ATP:oxaloacetate carboxy-lyase (transphosphorylating), EC 4.1.1.49
   ATP + Oxaloacetate + H+ -> ADP + CO2 + Phosphoenolpyruvate  (cytosol)

2. ATP:pyruvate O2-phosphotransferase, EC 2.7.1.40
   ADP + Phosphoenolpyruvate -> ATP + Pyruvate  (cytosol)

3. (S)-Lactate:NAD+ oxidoreductase, EC 1.1.1.27
   NADH + Pyruvate + H+ -> NAD + L-Lactate  (cytosol)

4. Ethanol:NAD+ oxidoreductase, EC 1.1.1.1, 1.1.1.71
   NAD + Ethanol <-> NADH + H+ + Acetaldehyde  (cytosol)

5. Acetaldehyde:NAD+ oxidoreductase, EC 1.2.1.3, 1.2.1.5
   H2O + NAD + Acetaldehyde -> NADH + Acetate + 2 H+  (cytosol)

6. alpha-D-Glucose 1-phosphate 1,6-phosphomutase, EC 5.4.2.2, 5.4.2.5
   Glucose-1-phosphate <-> D-glucose-6-phosphate  (cytosol)

7. alpha-D-Glucose 6-phosphate ketol-isomerase, EC 5.1.3.15, 5.3.1.9
   D-glucose-6-phosphate <-> beta-D-Glucose 6-phosphate  (cytosol)

8. beta-D-Glucose 6-phosphate ketol-isomerase, EC 5.3.1.9
   beta-D-Glucose 6-phosphate <-> D-fructose-6-phosphate  (cytosol)

9. 2-Phospho-D-glycerate 2,3-phosphomutase, EC 5.4.2.1, 5.4.2.4
   2-Phospho-D-glycerate <-> 3-Phosphoglycerate  (cytosol)

10. alpha-D-Glucose 1-epimerase, EC 5.1.3.3
   D-Glucose <-> beta-D-Glucose  (cytosol)

11. ATP:D-glucose 6-phosphotransferase, EC 2.7.1.1, 2.7.1.2
   ATP + beta-D-Glucose -> ADP + beta-D-Glucose 6-phosphate  (cytosol)

Subsystem: Glycolysis / Gluconeogenesis